EMBL GEMs Sphingopyxis macrogoltabida 203: Murein Recycling
Organism: Sphingopyxis macrogoltabida 203
30 reactions and 16 genes.
The model file names no subsystems; reactions are grouped by the subsystem or pathway that their identifiers have in BiGG, VMH, KEGG or MetaCyc, so a group may be only a fragment of its pathway.

1. D alanine D alanine dipeptidase, EC 3.4.13.22
   D-Alanyl-D-alanine + H2O => 2 D-Alanine  (periplasm)

2. Murein D,D-endopeptidase (murein4px4px4p) (periplasm)
   H2O + Three disacharide linked murein units (tetrapeptide crosslinked tetrapeptide (A2pm->D-ala) & tetrapeptide corsslinked tetrapeptide (A2pm->D-ala)) (middle of chain) => Three disacharide linked murein units (tetrapeptide crosslinked tetrapeptide (A2pm->D-ala), one uncrosslinked tetrapaptide) (middle of chain)  (periplasm)

3. Murein lytic transglycosylase (murein4px4p4p) (periplasm)
   Three disacharide linked murein units (tetrapeptide crosslinked tetrapeptide (A2pm->D-ala), one uncrosslinked tetrapaptide) (middle of chain) => N-Acetyl-D-glucosamine(anhydrous)N-Acetylmuramyl-tetrapeptide + Two disacharide linked murein units, tetrapeptide corsslinked tetrapeptide (A2pm->D-ala) (middle of chain)  (periplasm)
   Genes: WP_054723822.1 or WP_054726610.1 or WP_054727157.1 or WP_054728455.1 or WP_082396438.1 or WP_082396456.1

4. N-Acetyl-D-glucosamine(anhydrous)N-Acetylmuramyl-tetrapeptide amidase (periplasm)
   N-Acetyl-D-glucosamine(anhydrous)N-Acetylmuramyl-tetrapeptide + H2O => L-alanine-D-glutamate-meso-2,6-diaminoheptanedioate-D-alanine + N-Acetyl-D-glucosamine(anhydrous)N-Acetylmuramic acid  (periplasm)
   Genes: WP_082396160.1

5. Tetrapeptide (LalaDgluMdapDala) transport via ABC system (periplasm)
   ATP [cytosol] + H2O [cytosol] + L-alanine-D-glutamate-meso-2,6-diaminoheptanedioate-D-alanine [periplasm] => L-alanine-D-glutamate-meso-2,6-diaminoheptanedioate-D-alanine [cytosol] + ADP [cytosol] + H+ [cytosol] + Phosphate [cytosol]

6. Tetrapeptide L,D-carboxypeptidase
   L-alanine-D-glutamate-meso-2,6-diaminoheptanedioate-D-alanine + H2O => L-alanine-D-glutamate-meso-2,6-diaminoheptanedioate + D-Alanine  (cytosol)

7. L-alanyl-gamma-D-glutamyl-meso-diaminopimelate hydrolase
   L-alanine-D-glutamate-meso-2,6-diaminoheptanedioate + H2O => Meso-2,6-Diaminoheptanedioate + L-alanine-D-glutamate  (cytosol)

8. L-alanyl-gamma-glutamate epimerase, EC 5.1.1.20
   L-alanine-D-glutamate <=> L-alanine-L-glutamate  (cytosol)
   Genes: WP_054724180.1

9. L-alanyl-gamma-L-glutamate peptidase, EC 3.4.13.18
   L-alanine-L-glutamate + H2O => L-Alanine + L-Glutamate  (cytosol)

10. UDP-N-acetylmuramate:L-alanyl-gamma-D-glutamyl-meso-diaminopimelate ligase
   L-alanine-D-glutamate-meso-2,6-diaminoheptanedioate + ATP + UDP-N-acetylmuramate => ADP + H+ + Phosphate + UDP-N-acetylmuramoyl-L-alanyl-D-gamma-glutamyl-meso-2,6-diaminopimelate  (cytosol)

11. GlcNAc-anhMurNAc transport in via proton symport (periplasm)
   N-Acetyl-D-glucosamine(anhydrous)N-Acetylmuramic acid [periplasm] + H+ [periplasm] => N-Acetyl-D-glucosamine(anhydrous)N-Acetylmuramic acid [cytosol] + H+ [cytosol]
   Genes: WP_054727087.1

12. N-Acetyl-D-glucosamine(anhydrous)N-Acetylmuramyl beta -1,4-N-acetylglucosaminidase
   N-Acetyl-D-glucosamine(anhydrous)N-Acetylmuramic acid + H2O => N-Acetyl-D-glucosamine + 1,6-anhydrous-N-Acetylmuramate  (cytosol)
   Genes: WP_054726468.1

13. N-acetylglucosamine kinase, EC 2.7.1.59
   N-Acetyl-D-glucosamine + ATP => N-Acetyl-D-glucosamine 6-phosphate + ADP + H+  (cytosol)

14. 1,6-anhydrous-N-Acetylmuramate kinase
   1,6-anhydrous-N-Acetylmuramate + ATP + H2O => N-acetylmuramate 6-phosphate + ADP + H+  (cytosol)

15. GlcNAc-anhMurNAc tetrapeptide transport in via proton symport (periplasm)
   N-Acetyl-D-glucosamine(anhydrous)N-Acetylmuramyl-tetrapeptide [periplasm] + H+ [periplasm] => N-Acetyl-D-glucosamine(anhydrous)N-Acetylmuramyl-tetrapeptide [cytosol] + H+ [cytosol]
   Genes: WP_054727087.1

16. N-Acetyl-D-glucosamine(anhydrous)N-Acetylmuramyl-tetrapeptide amidase
   N-Acetyl-D-glucosamine(anhydrous)N-Acetylmuramyl-tetrapeptide + H2O => L-alanine-D-glutamate-meso-2,6-diaminoheptanedioate-D-alanine + N-Acetyl-D-glucosamine(anhydrous)N-Acetylmuramic acid  (cytosol)
   Genes: WP_054588310.1

17. N-Acetyl-D-glucosamine(anhydrous)N-Acetylmuramyl-tetrapeptide beta -1,4-N-acetylglucosaminidase
   N-Acetyl-D-glucosamine(anhydrous)N-Acetylmuramyl-tetrapeptide + H2O => N-Acetyl-D-glucosamine + 1,6-anhydrous-N-Acetylmuramyl-tetrapeptide  (cytosol)
   Genes: WP_054726468.1

18. Anhydrous-N-Acetylmuramyl-tetrapeptide amidase
   1,6-anhydrous-N-Acetylmuramyl-tetrapeptide + H2O => L-alanine-D-glutamate-meso-2,6-diaminoheptanedioate-D-alanine + 1,6-anhydrous-N-Acetylmuramate  (cytosol)
   Genes: WP_054588310.1

19. Murein D,D-endopeptidase (murein4px4p) (periplasm)
   H2O + Two disacharide linked murein units, tetrapeptide corsslinked tetrapeptide (A2pm->D-ala) (middle of chain) => Two linked disacharide tetrapeptide murein units (uncrosslinked, middle of chain)  (periplasm)

20. Murein lytic transglycosylase (murein4p4p) (periplasm)
   Two linked disacharide tetrapeptide murein units (uncrosslinked, middle of chain) => 2 N-Acetyl-D-glucosamine(anhydrous)N-Acetylmuramyl-tetrapeptide  (periplasm)
   Genes: WP_054723822.1 or WP_054726610.1 or WP_054727157.1 or WP_054728455.1 or WP_082396438.1 or WP_082396456.1

21. Murein L,D-endopeptidase (murein3px3p) (periplasm)
   H2O + Two disacharide linked murein units, tripeptide crosslinked tripeptide (A2pm->A2pm) (middle of chain) => Two linked disacharide tripeptide murein units (uncrosslinked, middle of chain)  (periplasm)
   Genes: WP_054723869.1 or WP_054724353.1 or WP_054730658.1 or WP_054734333.1 or WP_082395368.1

22. Murein lytic transglycosylase (murein3p3p) (periplasm)
   Two linked disacharide tripeptide murein units (uncrosslinked, middle of chain) => 2 N-Acetyl-D-glucosamine(anhydrous)N-Acetylmuramyl-tripeptide  (periplasm)
   Genes: WP_054723822.1 or WP_054726610.1 or WP_054727157.1 or WP_054728455.1 or WP_082396438.1 or WP_082396456.1

23. N-Acetyl-D-glucosamine(anhydrous)N-Acetylmuramyl-tripeptide amidase (periplasm)
   N-Acetyl-D-glucosamine(anhydrous)N-Acetylmuramyl-tripeptide + H2O => L-alanine-D-glutamate-meso-2,6-diaminoheptanedioate + N-Acetyl-D-glucosamine(anhydrous)N-Acetylmuramic acid  (periplasm)
   Genes: WP_082396160.1

24. Tripeptide (LalaDgluMdap) transport via ABC system (periplasm)
   ATP [cytosol] + H2O [cytosol] + L-alanine-D-glutamate-meso-2,6-diaminoheptanedioate [periplasm] => L-alanine-D-glutamate-meso-2,6-diaminoheptanedioate [cytosol] + ADP [cytosol] + H+ [cytosol] + Phosphate [cytosol]

25. GlcNAc-anhMurNAc tripeptide transport in via proton symport (periplasm)
   N-Acetyl-D-glucosamine(anhydrous)N-Acetylmuramyl-tripeptide [periplasm] + H+ [periplasm] => N-Acetyl-D-glucosamine(anhydrous)N-Acetylmuramyl-tripeptide [cytosol] + H+ [cytosol]
   Genes: WP_054727087.1

26. N-Acetyl-D-glucosamine(anhydrous)N-Acetylmuramyl-tripeptide amidase
   N-Acetyl-D-glucosamine(anhydrous)N-Acetylmuramyl-tripeptide + H2O => L-alanine-D-glutamate-meso-2,6-diaminoheptanedioate + N-Acetyl-D-glucosamine(anhydrous)N-Acetylmuramic acid  (cytosol)
   Genes: WP_054588310.1

27. N-Acetyl-D-glucosamine(anhydrous)N-Acetylmuramyl-tripeptide beta -1,4-N-acetylglucosaminidase
   N-Acetyl-D-glucosamine(anhydrous)N-Acetylmuramyl-tripeptide + H2O => N-Acetyl-D-glucosamine + 1,6-anhydrous-N-Acetylmuramyl-tripeptide  (cytosol)
   Genes: WP_054726468.1

28. Anhydrous-N-Acetylmuramyl-tripeptide amidase
   1,6-anhydrous-N-Acetylmuramyl-tripeptide + H2O => L-alanine-D-glutamate-meso-2,6-diaminoheptanedioate + 1,6-anhydrous-N-Acetylmuramate  (cytosol)
   Genes: WP_054588310.1

29. Murein L,D-endopeptidase (murein5px3p) (periplasm)
   H2O + Two disacharide linked murein units, pentapeptide corsslinked tripeptide (A2pm->A2pm) (middle of chain) => Two linked disacharide pentapeptide and tripeptide murein units (uncrosslinked, middle of chain)  (periplasm)
   Genes: WP_054723869.1 or WP_054724353.1 or WP_054730658.1 or WP_054734333.1 or WP_082395368.1

30. Murein lytic transglycosylase (murein4p3p) (periplasm)
   Two linked disacharide tetrapeptide and tripeptide murein units (uncrosslinked, middle of chain) => N-Acetyl-D-glucosamine(anhydrous)N-Acetylmuramyl-tripeptide + N-Acetyl-D-glucosamine(anhydrous)N-Acetylmuramyl-tetrapeptide  (periplasm)
   Genes: WP_054723822.1 or WP_054726610.1 or WP_054727157.1 or WP_054728455.1 or WP_082396438.1 or WP_082396456.1